Multi-process regulation > UPR (Unfolded Protein Response) signalling > S1P/S2P-bZIP17/28 pathway > transcription factor (bZIP17/28)
Beta vulgaris, MapMan bin assignment (PLAZA 5.0)

Identifier: 27.11.2.3
Parent bin: Multi-process regulation > UPR (Unfolded Protein Response) signalling > S1P/S2P-bZIP17/28 pathway

Genes assigned to this bin (1):
- EL10Ac3g07277
